Try10
Organism: Mus musculus (translated from human by orthology)
Identifier: Q792Z1

Regulation collected from pathway and interaction resources:
1. Foxp3 (Forkhead box protein P3) regulates transcription of Try10 [HTRIdb; PMID 20554955]
2. Binding partners, no direction known: App [HINT, HPRD; PMID 20861008, 26957636, 30258049, 30700553, 11827488]; Serpina1a [HINT, HPRD; PMID 11057674, 12860985]; Serpina1b [HINT, HPRD; PMID 11057674, 12860985]; Serpina1c [HINT, HPRD; PMID 11057674, 12860985]; Serpina1d [HINT, HPRD; PMID 11057674, 12860985]; Serpina1e [HINT, HPRD; PMID 11057674, 12860985]; Tfpi [HINT, HPRD; PMID 30700553, 7498454]